FMN biosynthesis in Blastochloris sulfoviridis

Class: Cofactor biosynthesis. Proteins placed by automatic annotation (unreviewed entries).

Sub-pathway: FMN from riboflavin (ATP route)
Step 1 of 1: riboflavin kinase (EC 2.7.1.26); FAD synthase (EC 2.7.7.2). Genes: F1193_02485 (A0A5M6I4H6)
  riboflavin + ATP = FMN + ADP + H(+) [RHEA:14357]
  FMN + ATP + H(+) = FAD + diphosphate [RHEA:17237]
